FAD biosynthesis in Rheinheimera nanhaiensis E407-8

Class: Cofactor biosynthesis. Proteins placed by automatic annotation (unreviewed entries).

Sub-pathway: FAD from FMN
Step 1 of 1: FAD synthase (EC 2.7.7.2); riboflavin kinase (EC 2.7.1.26). Genes: ribF (RNAN_0824, I1DUX6)
  FMN + ATP + H(+) = FAD + diphosphate [RHEA:17237]
  riboflavin + ATP = FMN + ADP + H(+) [RHEA:14357]
